GDP-alpha-D-mannose biosynthesis in Allobogoriella caseilytica

Class: Nucleotide-sugar biosynthesis. Proteins placed by automatic annotation (unreviewed entries).

Other members. Genes: EDD31_1708 (A0A3N2BDJ9)
